Organism: Solanum lycopersicum
Source: LycoCyc Gramene table (computationally predicted pathway/genome database)

Reaction steps:
1. L-serine + a tetrahydrofolate <=> glycine + a 5,10-methylenetetrahydrofolate + H2O (EC 2.1.2.1)
   enzyme: glycine hydroxymethyltransferase, encoded by SGN-U580665, SGN-U565355, SGN-U573843, SGN-U594323, SGN-U592921, SGN-U572892, SGN-U578810, SGN-U565354, SGN-U577665, SGN-U575015
   enzyme: serine hydroxymethyltransferase, encoded by SGN-U577517, SGN-U579002, SGN-U581543

Genes (13): SGN-U580665, SGN-U565355, SGN-U577517, SGN-U573843, SGN-U594323, SGN-U592921, SGN-U579002, SGN-U572892, SGN-U578810, SGN-U581543, SGN-U565354, SGN-U577665, SGN-U575015

This is the pathway glycine biosynthesis I

Identifier: GLYSYN-PWY
Pathway class: Glycine Biosynthesis
Linked pathways: L-serine -> serine biosynthesis
Evidence in the reference record: experimental

Summary (from the reference record of this pathway):
General Background Saccharomyces cerevisiae can biosynthesize glycine via three different pathways. When the cells are grown with glucose as the carbon source, two alternative pathways operate. In one pathway L-threonine aldolase, encoded by GLY1, produces glycine from L-threonine (which is produced from the glycolytic intermediate oxaloacetate) (see glycine biosynthesis IV). In the other pathway glycine is formed from L-serine (a product of 3-phospho-D-glycerate, another glycolytic intermediate) via two serine hydroxymethyltransferases - a cytosolic enzyme (SHMT2) and a mitochondrial enzyme (SHMT1) (see glycine biosynthesis I). The two isoforms are reported to work in opposite directions, depending on the culture conditions [PMID 9398220]. When the cells are grown with a non-fermentable carbon source, such as ethanol and acetate, glycine is produced from glyoxylate, a product of the glyoxylate cycle, by the enzyme alanine--glyoxylate aminotransferase 1 (see glycine biosynthesis III). About This Pathway This single reaction pathway, catalyzed by serine hydroxymethyltransferase, is the major pathway for biosynthesis of glycine in Escherichia coli K-12, and the main source for one carbon units, which are stored in the form of 5,10-methylenetetrahydropteroyl mono-L-glutamate. In Saccharomyces cerevisiae, mitochondrial and cytoplasmic serine hydroxymethyltransferase (SHMT) isozymes are encoded by distinct nuclear genes (SHM1 and SHM2). As in Escherichia coli, SHMT is the major provider of not only glycine, but also of one-carbon units [PMID 9398220]. When yeast was grown on L-serine as the primary one-carbon source, the cytoplasmic isozyme was the main provider of glycine and one-carbon groups for purine synthesis. When grown on glycine, the mitochondrial SHMT was the predominant isozyme catalyzing the synthesis of serine from glycine and one-carbon units. However, when both serine and glycine were present, the mitochondrial SHMT made a significant contribution of one-carbon units, but not glycine, for purine synthesis [PMID 9398220].
